ETNK1: predicted functional interactions
Reactome functional interaction network. Organism: Homo sapiens.

- ETNK1 has a predicted functional interaction (classifier score) with ETNK2 (0.96).